Organism: Methanobacterium lacus. Proteins placed by automatic annotation (unreviewed entries).

Sub-pathway: glycine from L-serine
Step 1 of 1. Genes: glyA (Metbo_1243, F0T6W5), glyA (Metbo_0162, F0T7S7)
  5,10-methylenetetrahydromethanopterin + glycine + H2O = 5,6,7,8-tetrahydromethanopterin + L-serine [RHEA:47104]

Pathway: glycine biosynthesis (amino-acid biosynthesis) in Methanobacterium lacus.
